Target: Bet1l
Organism: Mus musculus (translated from human by orthology)
Evidence: text mining, prediction, high-throughput screens or automatic expansion of pathway diagrams; not curated as such by hand
Identifier: A0A1B0GR53

Text-mined or predicted regulation:
Transcription factors without a cited paper, each regulates transcription of Bet1l: Ctcf, Egr1, Ets1, Foxp1, Mitf [PAZAR, DoRothEA confidence D]